One subsystem of 1217713.3 (emmamglass/ProbioticsAndWomensHealth), a genome-scale metabolic model of Acinetobacter proteolyticus: 3 reactions and 2 genes.
The model file names no subsystems; reactions are grouped by the subsystem or pathway that their identifiers have in BiGG, VMH, KEGG or MetaCyc, so a group may be only a fragment of its pathway.
Identifiers like ads:FPL17_01925 are KEGG genes, often of other species, which seem to stand in for this genome's matching genes.

1. Formamidase, EC 3.5.1.49
   Formamide + H2O → NH3 + Formate  (cytosol)
   Genes: ads:FPL17_01925

2. alpha-Aminopropiononitrile aminohydrolase, EC 3.5.5.1
   alpha-Aminopropiononitrile + 2 H2O + H+ ⇌ NH3 + D-Alanine  (cytosol)
   Genes: amc:MADE_1001325

3. gamma-Amino-gamma-cyanobutanoate aminohydrolase, EC 3.5.5.1
   4-Amino-4-cyanobutanoic acid + 2 H2O ⇌ NH3 + D-Glutamate  (cytosol)
   Genes: amc:MADE_1001325

Subsystem: Cyanoamino acid metabolism